One subsystem of Hypericibacter-adhaerens (paromita98/RECONSTRUCTION-OF-GENOME-SCALE-METABOLIC-MODEL), a genome-scale metabolic model of Hypericibacter adhaerens: 6 reactions and 5 genes.

1. 4-Coumarate:CoA ligase (AMP-forming), EC 6.2.1.12
   ATP + CoA + 4-Coumarate => PPi + H+ + AMP + 4-Coumaroyl-CoA  (cytosol)
   Genes: NZ_CP042582_1_5336365_5334329
   KEGG R01616; MetaNetX MNXR94998

2. Caffeate:CoA ligase (AMP-forming), EC 6.2.1.12
   ATP + CoA + Caffeate => PPi + H+ + AMP + Caffeoyl-CoA  (cytosol)
   Genes: NZ_CP042582_1_5336365_5334329
   KEGG R01943; MetaNetX MNXR96446

3. Ferulate:CoA ligase (AMP-forming), EC 6.2.1.34
   ATP + CoA + Ferulate => PPi + H+ + AMP + Feruloyl-CoA  (cytosol)
   Genes: NZ_CP042582_1_1697096_1695576 or NZ_CP042582_1_2028288_2026864 or NZ_CP042582_1_4995537_4996955 or NZ_CP042582_1_5336365_5334329 or NZ_CP042582_1_5761591_5760182
   KEGG R02194; MetaNetX MNXR99582

4. Sinapate:CoA ligase (AMP-forming), EC 6.2.1.12
   ATP + CoA + Sinapate => PPi + H+ + AMP + Sinapoyl-CoA  (cytosol)
   Genes: NZ_CP042582_1_5336365_5334329
   KEGG R02221; MetaNetX MNXR107386

5. trans-Cinnamate:CoA ligase (AMP-forming), EC 6.2.1.12
   ATP + CoA + (E)-Cinnamate => PPi + H+ + AMP + Cinnamoyl-CoA  (cytosol)
   Genes: NZ_CP042582_1_5336365_5334329
   KEGG R02255; MetaNetX MNXR107411

6. 4-coumarate:CoA ligase (AMP-forming), EC 6.2.1.12
   ATP + CoA + 5-Hydroxyferulate => PPi + AMP + 5-Hydroxyferuloyl-CoA  (cytosol)
   Genes: NZ_CP042582_1_5336365_5334329
   KEGG R06583; MetaNetX MNXR110369

Subsystem: curcuminoid biosynthesis